# Carbohydrate metabolism > starch metabolism > granule initiation > initiation factor (PTST3)

Organism: Populus trichocarpa
Source: MapMan bin assignment (PLAZA 5.0)

Genes assigned to this bin (1):
- LOC18100145 (protein PTST homolog 3, chloroplastic)

Identifier: 3.2.1.2
Parent bin: Carbohydrate metabolism > starch metabolism > granule initiation
